Sulfur metabolism - Ancylobacter novellus
KEGG pathway sno00920
Organism: Ancylobacter novellus (Prokaryotes > Bacteria > Alphaproteobacteria > Ancylobacter)
The steps and any description are KEGG's general ones. This genome's genes are matched to them by orthology.
Class: Metabolism > Energy metabolism

Sulfur is an essential element for life and the metabolism of organic sulfur compounds plays an important role in the global sulfur cycle. Sulfur occurs in various oxidation states ranging from +6 in sulfate to -2 in sulfide (H2S). Sulfate reduction can occur in both an energy consuming assimilatory pathway and an energy producing dissimilatory pathway. The assimilatory pathway, which is found in a wide range of organisms, produces reduced sulfur compounds for the biosynthesis of S-containing amino acids and does not lead to direct excretion of sulfide. In the dissimilatory pathway, which is restricted to obligatory anaerobic bacterial and archaeal lineages, sulfate (or sulfur) is the terminal electron acceptor of the respiratory chain producing large quantities of inorganic sulfide. Both pathways start from the activation of sulfate by reaction with ATP to form adenylyl sulfate (APS). In the assimilatory pathway APS is converted to 3'-phosphoadenylyl sulfate (PAPS) and then reduced to sulfite, and sulfite is further reduced to sulfide by the assimilatory sulfite reductase. In the dissimilatory pathway APS is directly reduced to sulfite, and sulfite is further reduced to sulfide by the dissimilatory sulfite reductase. The capacity for oxidation of sulfur is quite widespread among bacteria and archaea, comprising phototrophs and chemolithoautotrophs. The SOX (sulfur-oxidation) system is a well-known sulfur oxidation pathway and is found in both photosynthetic and non-photosynthetic sulfur-oxidizing bacteria. Green sulfur bacteria and purple sulfur bacteria carry out anoxygenic photosynthesis with reduced sulfur compounds such as sulfide and elemental sulfur, as well as thiosulfate (in some species with the SOX system), as the electron donor for photoautotrophic growth. In some chemolithoautotrophic sulfur oxidizers (such as Thiobacillus denitrificans), it has been suggested that dissimilatory sulfur reduction enzymes operate in the reverse direction, forming a sulfur oxidation pathway from sulfite to APS and then to sulfate.

## Assimilatory sulfate reduction, sulfate => H2S (module M00176, complete in this genome)
1. Sulfate <=> Adenylyl sulfate. ATP + Sulfate <=> Diphosphate + Adenylyl sulfate (R00529, EC 2.7.7.4). Catalysed by bifunctional enzyme CysN/CysC: Snov_3279; sulfate adenylyltransferase subunit 2: Snov_3280.
2. Adenylyl sulfate => 3'-Phosphoadenylyl sulfate. ATP + Adenylyl sulfate <=> ADP + 3'-Phosphoadenylyl sulfate (R00509, EC 2.7.1.25). Catalysed by bifunctional enzyme CysN/CysC: Snov_3279.
3. 3'-Phosphoadenylyl sulfate => Sulfite. Thioredoxin + 3'-Phosphoadenylyl sulfate <=> Thioredoxin disulfide + Sulfite + Adenosine 3',5'-bisphosphate (R02021, EC 1.8.4.8). Catalysed by phosphoadenosine phosphosulfate reductase: Snov_3284.
4. Sulfite <=> Hydrogen sulfide. Hydrogen sulfide + 3 NADP+ + 3 H2O <=> Sulfite + 3 NADPH + 3 H+ (R00858, EC 1.8.1.2). Catalysed by sulfite reductase (NADPH) flavoprotein alpha-component: Snov_0405, Snov_1167; sulfite reductase (NADPH) hemoprotein beta-component: Snov_3282.

## Cysteine biosynthesis, serine => cysteine (module M00021, complete in this genome)
1. L-Serine => O-Acetyl-L-serine. L-Serine + Acetyl-CoA <=> O-Acetyl-L-serine + CoA (R00586, EC 2.3.1.30). Catalysed by serine O-acetyltransferase: Snov_2025.
2. O-Acetyl-L-serine + Hydrogen sulfide => L-Cysteine. O-Acetyl-L-serine + Hydrogen sulfide <=> L-Cysteine + Acetate (R00897, EC 2.5.1.47). Catalysed by cysteine synthase: Snov_0299, Snov_1403, Snov_2003, Snov_2887, Snov_4229.

## Further reactions
* Thiosulfate => Sulfate. Thiosulfate + 5 H2O + 8 Ferricytochrome c <=> 2 Sulfate + 8 Ferrocytochrome c + 10 H+ (R10151). Catalysed by L-cysteine S-thiosulfotransferase: Snov_0972, putative (Snov_1982); L-cysteine S-thiosulfotransferase: Snov_0973, Snov_1979; S-sulfosulfanyl-L-cysteine sulfohydrolase: Snov_0969; sulfane dehydrogenase subunit SoxC: Snov_0968; S-disulfanyl-L-cysteine oxidoreductase SoxD: Snov_0967.
* Hydrogen sulfide => Sulfur. Hydrogen sulfide + 2 Ferricytochrome c <=> Sulfur + 2 Ferrocytochrome c + 2 H+ (R09499, EC 1.8.2.3). Catalysed by sulfide dehydrogenase [flavocytochrome c] flavoprotein chain: Snov_0965, Snov_1978; cytochrome subunit of sulfide dehydrogenase: Snov_1977.
* 3'-Phosphoadenylyl sulfate => Adenylyl sulfate. 3'-Phosphoadenylyl sulfate + H2O <=> Adenylyl sulfate + Orthophosphate (R00508, EC 3.1.3.7). Catalysed by 3'(2'), 5'-bisphosphate nucleotidase: Snov_2593.
* Sulfite => Sulfate. Sulfite + H2O + 2 Ferricytochrome c <=> Sulfate + 2 Ferrocytochrome c + 2 H+ (R00528, EC 1.8.2.1). Catalysed by sulfite dehydrogenase (cytochrome) subunit B: Snov_3269; sulfite dehydrogenase (cytochrome) subunit A: Snov_3268.
* O-Succinyl-L-homoserine + Hydrogen sulfide => Succinate + L-Homocysteine. O-Succinyl-L-homoserine + Hydrogen sulfide <=> L-Homocysteine + Succinate (R01288, EC 2.5.1.-). Catalysed by O-succinylhomoserine sulfhydrylase: Snov_4486.
* Hydrogen sulfide => Polysulfide. n Hydrogen sulfide + n Quinone <=> Polysulfide + n Hydroquinone (R10152, EC 1.8.5.4). Catalysed by sulfide:quinone oxidoreductase: Snov_0987.
* Thiosulfate => Sulfite. Thiosulfate + Cyanide ion <=> Sulfite + Thiocyanate (R01931, EC 2.8.1.1). Catalysed by thiosulfate/3-mercaptopyruvate sulfurtransferase: Snov_1401.
* L-Homoserine => O-Succinyl-L-homoserine. Succinyl-CoA + L-Homoserine <=> CoA + O-Succinyl-L-homoserine (R01777, EC 2.3.1.46). Catalysed by homoserine O-acetyltransferase/O-succinyltransferase: Snov_3473.
* Alkanesulfonate => Sulfite. Alkanesulfonate + Reduced FMN + Oxygen <=> Aldehyde + FMN + Sulfite + H2O (R07210, EC 1.14.14.5). Catalysed by FMN reductase: Snov_0862; alkanesulfonate monooxygenase: Snov_0849, Snov_0858, Snov_0870.
* Methanesulfonic acid => Sulfite. Methanesulfonic acid + Reduced FMN + Oxygen <=> FMN + Sulfite + H2O + Formaldehyde (R10206, EC 1.14.14.34, 1.14.14.5). Catalysed by FMN reductase: Snov_0862; alkanesulfonate monooxygenase: Snov_0849, Snov_0858, Snov_0870.

## Other genes on the map
* Snov_2585: sulfate ABC transporter, ATPase subunit [K02045; EC 7.3.2.3]
* Snov_3286: sulfate ABC transporter, inner membrane subunit CysT [K02046]
* Snov_3928: sulfate ABC transporter, inner membrane subunit CysT [K02046]
* Snov_3287: sulfate ABC transporter, inner membrane subunit CysW [K02047]
* Snov_3929: sulfate ABC transporter, inner membrane subunit CysW [K02047]
* Snov_3927: sulfate ABC transporter, periplasmic sulfate-binding protein [K02048]
* Snov_0855: ABC transporter related protein [K10831; EC 7.6.2.7]
* Snov_0856: taurine ABC transporter, periplasmic binding protein [K15551]
* Snov_0854: binding-protein-dependent transport systems inner membrane component [K15552]
* Snov_2958: binding-protein-dependent transport systems inner membrane component [K15552]
* Snov_0852: NMT1/THI5 like domain protein [K15553]
* Snov_0861: aliphatic sulfonates family ABC transporter, periplasmic ligand-binding protein [K15553]
* Snov_0865: aliphatic sulfonates family ABC transporter, periplasmic ligand-binding protein [K15553]
* Snov_0869: NMT1/THI5 like domain protein [K15553]
* Snov_2381: NMT1/THI5 like domain protein [K15553]
* Snov_0850: binding-protein-dependent transport systems inner membrane component [K15554]
* Snov_0860: binding-protein-dependent transport systems inner membrane component [K15554]
* Snov_0863: binding-protein-dependent transport systems inner membrane component [K15554]
* Snov_0867: binding-protein-dependent transport systems inner membrane component [K15554]
* Snov_2380: binding-protein-dependent transport systems inner membrane component [K15554]
* Snov_0851: ABC transporter related protein [K15555; EC 7.6.2.14]
* Snov_0859: ABC transporter related protein [K15555; EC 7.6.2.14]
* Snov_0864: ABC transporter related protein [K15555; EC 7.6.2.14]
* Snov_0868: ABC transporter related protein [K15555; EC 7.6.2.14]
* Snov_2379: ABC transporter related protein [K15555; EC 7.6.2.14]
* Snov_3285: sulfate ABC transporter, periplasmic sulfate-binding protein [K23163]

## Modules complete in this genome
* Cysteine biosynthesis, serine => cysteine (M00021)
* Assimilatory sulfate reduction, sulfate => H2S (M00176)
* Sulfur oxidation, SOX system, thiosulfate => sulfate (M00595)
* Sulfide oxidation, sulfide => sulfur (M00985)
